Organism: Arthrobacter crusticola. Proteins placed by automatic annotation (unreviewed entries).

Sub-pathway: (S)-allantoin from urate
Step 1 of 3: factor independent urate hydroxylase (EC 1.7.3.3). Genes: pucL (E2F48_04970, A0A4R5TZ52)
  urate + O2 + H2O = 5-hydroxyisourate + H2O2 [RHEA:21368]

Pathway: urate degradation (purine metabolism) in Arthrobacter crusticola.
